DNA replication in Vibrio sagamiensis NBRC 104589

Class: Genetic information processing. Proteins placed by automatic annotation (unreviewed entries).

Member: ribonucleoside-diphosphate reductase (EC 1.17.4.1). Genes: VSA01S_07480 (A0A511QBP9)
  a 2'-deoxyribonucleoside 5'-diphosphate + [thioredoxin]-disulfide + H2O = a ribonucleoside 5'-diphosphate + [thioredoxin]-dithiol [RHEA:23252]
Other members. Genes: nrdB (VSA01S_07470, A0A511QBF9)
